L-lysine biosynthesis via DAP pathway in Metallosphaera sedula DSM 5348

Class: Amino-acid biosynthesis. Proteins placed by automatic annotation (unreviewed entries).

Sub-pathway: (S)-tetrahydrodipicolinate from L-aspartate
Step 1 of 4: aspartate kinase (EC 2.7.2.4). Genes: Msed_1699 (A4YHF2)
  L-aspartate + ATP = 4-phospho-L-aspartate + ADP [RHEA:23776]
